Organism: Sphingobium indicum UT26S, genome GCF_000091125.1 (Alphaproteobacteria); 11 of 12 orthologous groups of one pathway present.

- MetL1, Aspartate kinase (COG0527; EC 2.7.2.4): SJA_RS11790 (WP_013040682.1, 421 aa)
  L-aspartate + ATP = 4-phospho-L-aspartate + ADP
- Asd, Aspartate-semialdehyde dehydrogenase (COG0136; EC 1.2.1.11): SJA_RS08010 (WP_013040014.1, 341 aa)
  L-aspartate 4-semialdehyde + phosphate + NADP(+) = 4-phospho-L-aspartate + NADPH + H(+)
- DapA, 4-hydroxy-tetrahydrodipicolinate synthase (COG0329; EC 4.3.3.7): SJA_RS15505 (WP_007683047.1, 292 aa)
  L-aspartate 4-semialdehyde + pyruvate = (2S,4S)-4-hydroxy-2,3,4,5-tetrahydrodipicolinate + H2O + H(+)
- DapB, 4-hydroxy-tetrahydrodipicolinate reductase (COG0289; EC 1.17.1.8): SJA_RS09245 (WP_013040252.1, 254 aa)
  (1) (S)-2,3,4,5-tetrahydrodipicolinate + NAD(+) + H2O = (2S,4S)-4-hydroxy-2,3,4,5-tetrahydrodipicolinate + NADH + H(+). (2) (S)-2,3,4,5-tetrahydrodipicolinate + NADP(+) + H2O = (2S,4S)-4-hydroxy-2,3,4,5-tetrahydrodipicolinate + NADPH + H(+)
- DapD, Tetrahydrodipicolinate N-succinyltransferase (COG2171; EC 2.3.1.117): SJA_RS00775 (WP_007685477.1, 279 aa)
  (S)-2,3,4,5-tetrahydrodipicolinate + succinyl-CoA + H2O = (S)-2-succinylamino-6-oxoheptanedioate + CoA
- AbgB, N-acetyldiaminopimelate deacetylase (COG1473; EC 3.5.1.47): SJA_RS04505 (WP_013039434.1, 524 aa), SJA_RS04510 (WP_013039435.1, 535 aa), SJA_RS11705 (WP_013040671.1, 450 aa)
  N-acetyl-(2S,6S)-2,6-diaminopimelate + H2O = (2S,6S)-2,6-diaminopimelate + acetate
- DapF, Diaminopimelate epimerase (COG0253; EC 5.1.1.7): SJA_RS13065 (WP_013040915.1, 266 aa)
  (2S,6S)-2,6-diaminopimelate = meso-2,6-diaminopimelate
- LysA, Diaminopimelate decarboxylase (COG0019; EC 4.1.1.20): SJA_RS07075 (WP_013039868.1, 410 aa), SJA_RS08190 (WP_013040049.1, 390 aa), SJA_RS08195 (WP_013040050.1, 397 aa), SJA_RS13630 (WP_013041005.1, 426 aa)
  meso-2,6-diaminopimelate + H(+) = L-lysine + CO2
- ARO8, 2-aminoadipate aminotransferase (COG1167; EC 2.6.1.39): SJA_RS00255 (WP_007689269.1, 487 aa)
  L-2-aminoadipate + 2-oxoglutarate = 2-oxoadipate + L-glutamate
- LysX, LysW-2-aminoadipate ligase (COG0189; EC 6.3.2.43): SJA_RS13515 (WP_013040987.1, 324 aa)
  [amino-group carrier protein]-C-terminal-L-glutamate + L-2-aminoadipate + ATP = [amino-group carrier protein]-C-terminal-N-(1,4-dicarboxybutan-1-yl)-L-glutamine + ADP + phosphate + H(+)
- Saccharopine reductase, EC 1.5.1.10 (COG1748): SJA_RS08185 (WP_041386383.1, 401 aa)
Not found in this genome: Lys2b (COG3320)

Pathway or system: Lysine biosynthesis.
